Target: Mgat4a
Organism: Rattus norvegicus (translated from human by orthology)
Identifier: F1LMP1

Regulation collected from pathway and interaction resources:
1. Myc (Myc proto-oncogene protein) inhibits Mgat4a [SPIKE; PMID 17093053]
2. Foxp3 regulates transcription of Mgat4a [HTRIdb; PMID 20554955]